Organism: Zea mays CML247
Source: MaizeGDB_E2P2_CML247 E2P2 pathway table (computationally predicted pathway/genome database)

Steps:
1. a long-chain fatty acyl-CoA + 2 NADPH + 2 H+ => a long-chain fatty alcohol + coenzyme A + 2 NADP+ (EC 1.2.1.84)
   enzyme: alcohol-forming fatty acyl-CoA reductase (NADPH), encoded by Zm00023ab041010, Zm00023ab041020, Zm00023ab180950, Zm00023ab206940, Zm00023ab317710, Zm00023ab413630
2. a long-chain fatty acyl-CoA + a long-chain fatty alcohol => coenzyme A + a long-chain alcohol--long-chain acyl wax ester (EC 2.3.1.75)
   enzyme: long-chain-alcohol O-fatty-acyltransferase, encoded by Zm00023ab082370, Zm00023ab089090, Zm00023ab160900, Zm00023ab162510, Zm00023ab304030, Zm00023ab415050, Zm00023ab437490

Genes (13): Zm00023ab041010, Zm00023ab041020, Zm00023ab180950, Zm00023ab206940, Zm00023ab317710, Zm00023ab413630, Zm00023ab082370, Zm00023ab089090, Zm00023ab160900, Zm00023ab162510, Zm00023ab304030, Zm00023ab415050, Zm00023ab437490

Pathway name: wax esters biosynthesis I

Identifier: PWY-5884
Synonyms: jojoba wax biosynthesis; liquid seed wax biosynthesis
Pathway class: Fatty Acid and Lipid Biosynthesis
Evidence in the reference record: computational

Summary (from the reference record of this pathway):
Seeds of jojoba, a desert shrub contain an unique lipid or esters of very long-chain fatty acids (18:1, 20:1, 22:1) and long-chain alcohols. It is unique among higher plants in that the seed that has storage lipids in the form of liquid wax [PMID 10712527]. The waxes are produced in developing embryos during seed formation. The commercial interest in cultivating this plant for industrial and pharmaceutical use of its wax has lead to the identification of the biosynthetic pathways and some genes have been cloned. Transgenic technology has enabled the engineering of these genes into other plants with promising results. Several U.S patents exists for the enzymes of this pathway given their potential use in industry [PMID 8742713]. This pathway is carried forward by a alcohol forming FAR (fatty acyl-CoA reductase) that is part of the integral membrane, they carry out the reduction of fatty acyl-CoA to a fatty alcohol by a four-electron transfer [PMID 10712526]. NADH or NADPH are used as cofactors, the reaction proceeds through an aldehyde that is not released. These enzymes are distinct from other soluble FAR's that carry out the reduction in a two step electron transfer yielding an aldehyde and a second step is involved in the formation of an alcohol. Jojoba wax synthase shares protein sequence identity with seven Arabidopsis genes, though none have been isolated yet. Co-expression of the enzyme complement of jojoba KCS, FAR and WS in transgenic Arabidopsis plants resulted in the production of large amounts of wax in the seeds. Wax monoester production in mammals seems to be carried out by enzymes that do not have similarities with the plant wax synthases described in this pathway based on the cloning and characterization of wax synthase from mouse preputial glands [PMID 15220349].
